Protoporphyrin-IX biosynthesis in Candolleomyces aberdarensis

Class: Porphyrin-containing compound metabolism. Proteins placed by automatic annotation (unreviewed entries).

Sub-pathway: 5-aminolevulinate from glycine
Step 1 of 1: 5-aminolevulinate synthase (EC 2.3.1.37). Genes: EST38_g653 (A0A4V1Q5D3)
  succinyl-CoA + glycine + H(+) = 5-aminolevulinate + CO2 + CoA [RHEA:12921]

Sub-pathway: coproporphyrinogen-III from 5-aminolevulinate
Step 1 of 4: porphobilinogen synthase (EC 4.2.1.24). Genes: EST38_g13717 (A0A4Q2D1I7), EST38_g6637 (A0A4Q2DH66)
  2 5-aminolevulinate = porphobilinogen + 2 H2O + H(+) [RHEA:24064]
Step 4 of 4: uroporphyrinogen decarboxylase (EC 4.1.1.37). Genes: EST38_g68 (A0A4Q2E261)
  uroporphyrinogen III + 4 H(+) = coproporphyrinogen III + 4 CO2 [RHEA:19865]
  uroporphyrinogen I + 4 H(+) = coproporphyrinogen I + 4 CO2 [RHEA:31239]

Not placed at a step:
Other members. Genes: EST38_g8762 (A0A4Q2DBT9)
